Organism: Dothistroma septosporum NZE10. Proteins placed by automatic annotation (unreviewed entries).

Sub-pathway: (R)-lactate from methylglyoxal
Step 1 of 2: lactoylglutathione lyase (EC 4.4.1.5). Genes: DOTSEDRAFT_69066 (N1Q3X8)
  (R)-S-lactoylglutathione = methylglyoxal + glutathione [RHEA:19069]
Step 2 of 2: hydroxyacylglutathione hydrolase (EC 3.1.2.6). Genes: DOTSEDRAFT_69419 (N1PVS0)
  an S-(2-hydroxyacyl)glutathione + H2O = a 2-hydroxy carboxylate + glutathione + H(+) [RHEA:21864]

Pathway: methylglyoxal degradation (secondary metabolite metabolism) in Dothistroma septosporum NZE10.
